Organism: Chryseobacterium taklimakanense. Proteins placed by automatic annotation (unreviewed entries).

Sub-pathway: (S)-3-hydroxy-3-methylglutaryl-CoA from (R)-mevalonate
Step 1 of 1: hydroxymethylglutaryl-CoA reductase (EC 1.1.1.88). Genes: mvaA (SAMEA4412677_02320, A0A239XTN7)
  (R)-mevalonate + 2 NAD(+) + CoA = (3S)-3-hydroxy-3-methylglutaryl-CoA + 2 NADH + 2 H(+) [RHEA:14833]

Pathway: (R)-mevalonate degradation (metabolic intermediate metabolism) in Chryseobacterium taklimakanense.
